EMBL GEMs Solitalea canadensis DSM 3403: Histidine metabolism
Organism: Solitalea canadensis DSM 3403
15 reactions and 13 genes.
The model file names no subsystems; reactions are grouped by the subsystem or pathway that their identifiers have in BiGG, VMH, KEGG or MetaCyc, so a group may be only a fragment of its pathway.

reaction | equation | compartment | EC | gene rule | PMID
Allantoate amidinohydrolase  reversible | Allantoate + H2O ⇌ (-)-Ureidoglycolate + Urea | cytosol | 3.5.3.4 | - | -
Phosphoribosylpyrophosphate synthetase | ATP + Alpha-D-Ribose 5-phosphate ⇌ AMP + H+ + 5-Phospho-alpha-D-ribose 1-diphosphate | cytosol | 2.7.6.1 | WP_014681288.1 | -
ATP phosphoribosyltransferase | ATP + 5-Phospho-alpha-D-ribose 1-diphosphate → Diphosphate + 1-(5-Phosphoribosyl)-ATP | cytosol | 2.4.2.17 | WP_014679271.1 | -
Phosphoribosyl-ATP pyrophosphatase | H2O + 1-(5-Phosphoribosyl)-ATP → H+ + Diphosphate + 1-(5-Phosphoribosyl)-AMP | cytosol | 3.6.1.31 | WP_014679264.1 or WP_042480686.1 | -
Phosphoribosyl-AMP cyclohydrolase | H2O + 1-(5-Phosphoribosyl)-AMP → 1-(5-Phosphoribosyl)-5-[(5-phosphoribosylamino)methylideneamino]imidazole-4-carboxamide | cytosol | 3.5.4.19 | WP_014679264.1 or WP_042480686.1 | -
1-(5-phosphoribosyl)-5-[(5-phosphoribosylamino)methylideneamino)imidazole-4-carboxamide isomerase | 1-(5-Phosphoribosyl)-5-[(5-phosphoribosylamino)methylideneamino]imidazole-4-carboxamide ⇌ 5-[(5-phospho-1-deoxyribulos-1-ylamino)methylideneamino]-1-(5-phosphoribosyl)imidazole-4-carboxamide | cytosol | 5.3.1.16 | WP_014679266.1 | -
Imidazole-glycerol-3-phosphate synthase | L-Glutamine + 5-[(5-phospho-1-deoxyribulos-1-ylamino)methylideneamino]-1-(5-phosphoribosyl)imidazole-4-carboxamide → 5-Amino-1-(5-Phospho-D-ribosyl)imidazole-4-carboxamide + D-erythro-1-(Imidazol-4-yl)glycerol 3-phosphate + L-Glutamate + H+ | cytosol | 4.1.3.- | WP_014679265.1 | -
Imidazoleglycerol-phosphate dehydratase | D-erythro-1-(Imidazol-4-yl)glycerol 3-phosphate → H2O + 3-(Imidazol-4-yl)-2-oxopropyl phosphate | cytosol | 4.2.1.19 | WP_014679268.1 | -
Histidinol-phosphate transaminase | L-Glutamate + 3-(Imidazol-4-yl)-2-oxopropyl phosphate → 2-Oxoglutarate + L-Histidinol phosphate | cytosol | 2.6.1.9 | WP_014679269.1 | -
Histidinol-phosphatase | H2O + L-Histidinol phosphate → L-Histidinol + Phosphate | cytosol | 3.1.3.15 | WP_014679268.1 or WP_014680010.1 | -
Histidinol dehydrogenase | H2O + L-Histidinol + 2 Nicotinamide adenine dinucleotide → 3 H+ + L-Histidine + 2 Nicotinamide adenine dinucleotide - reduced | cytosol | 1.1.1.23 | WP_042480686.1 | -
Histidase r | L-Histidine → Ammonium + Urocanate | cytosol | 4.3.1.3 | WP_014682313.1 | -
Urocanase | H2O + Urocanate → 4-Imidazolone-5-propanoate | cytosol | 4.2.1.49 | WP_014682267.1 | -
Imidazolonepropionase | H2O + 4-Imidazolone-5-propanoate → H+ + N-Formimidoyl-L-glutamate | cytosol | 3.5.2.7 | WP_014682260.1 | -
Formimidoylglutamase | H+ + H2O + N-Formimidoyl-L-glutamate → L-Glutamate + Formamide | cytosol | 3.5.3.8 | WP_014682254.1 | -